Organism: Rattus norvegicus (translated from human by orthology)
Evidence: text mining, prediction, high-throughput screens or automatic expansion of pathway diagrams; not curated as such by hand

Text-mined or predicted regulation:
1. A6JJR8 acts on [this gene product] [RLIMS-P, Sparser; PMID 23235332, 25484070]
2. A6IUK8 induces transcription of [this gene product] [ExTRI, ReMap, DoRothEA confidence D; PMID 23912709]
3. Transcription factors without a cited paper, each regulates transcription of [this gene product]: A0A0G2JXN7, A6JDG0, Foxm1, Stat5b, Zeb2 [ReMap, DoRothEA confidence D]; A0A8I5ZMQ8 [ARACNe-GTEx, PAZAR, DoRothEA confidence D]; A6KC47 [PAZAR, ReMap, DoRothEA confidence B]; A6KCI3 [ARACNe-GTEx, ReMap, DoRothEA confidence C]; E2f4, Egr1, Esr1, Ets1, Fos, Foxa1, Foxp1, Gata3, Hnf4a, Runx1, Tfap2c [PAZAR, DoRothEA confidence D]; Jund [ENCODE-proximal]

Target: Atg5
Identifier: Q3MQ06
Protein name: Autophagy protein 5